(R)-pantothenate biosynthesis in Cupriavidus metallidurans CH34

Class: Cofactor biosynthesis. Proteins placed by automatic annotation (unreviewed entries).

Sub-pathway: (R)-pantoate from 3-methyl-2-oxobutanoate
Step 2 of 2: 2-dehydropantoate 2-reductase (EC 1.1.1.169). Genes: panE (Rmet_5770, Q1LB47), panE (Rmet_4356, Q1LF55)
  (R)-pantoate + NADP(+) = 2-dehydropantoate + NADPH + H(+) [RHEA:16233]
